GMP biosynthesis in Citrobacter rodentium ICC168

Class: Purine metabolism. Proteins placed by automatic annotation (unreviewed entries).

Sub-pathway: GMP from XMP (L-Gln route)
Step 1 of 1: GMP synthase (glutamine-hydrolyzing) (EC 6.3.5.2). Genes: guaA (ROD_24481, D2TTD2)
  XMP + L-glutamine + ATP + H2O = GMP + L-glutamate + AMP + diphosphate + 2 H(+) [RHEA:11680]
